# RNA processing > pre-mRNA splicing > spliceosome assembly and disassembly > Intron-Lariat Spliceosome (ILS) complex > helicase component Prp43

Organism: Marchantia polymorpha
Source: MapMan bin assignment (PLAZA 5.0)

Genes assigned to this bin (1):
- Mapoly0001s0447

Identifier: 16.2.7.3.3
Parent bin: RNA processing > pre-mRNA splicing > spliceosome assembly and disassembly > Intron-Lariat Spliceosome (ILS) complex
